A KEGG organism pathway
Organism: Flavobacterium johnsoniae UW101 (Prokaryotes > Bacteria > Bacteroidota > Flavobacterium)
Projected from a reference pathway through KEGG orthologs, so not all of it need apply to this organism.

[Reaction sequence 1]
1) Acetyl-CoA + Oxaloacetate <=> Citrate. Citrate + CoA <=> Acetyl-CoA + H2O + Oxaloacetate (R00351, EC 2.3.3.1). Catalysed by citrate synthase: Fjoh_0367.
2) Citrate <=> Isocitrate. Citrate <=> cis-Aconitate + H2O (R01325, EC 4.2.1.3). Catalysed by aconitate hydratase: Fjoh_1952; aconitate hydratase 2 / 2-methylisocitrate dehydratase: Fjoh_1951. Then: Isocitrate <=> cis-Aconitate + H2O (R01900, EC 4.2.1.3). Catalysed by aconitate hydratase: Fjoh_1952; aconitate hydratase 2 / 2-methylisocitrate dehydratase: Fjoh_1951. Alternatively: Citrate <=> Isocitrate (R01324, EC 4.2.1.3). Catalysed by aconitate hydratase: Fjoh_1952; aconitate hydratase 2 / 2-methylisocitrate dehydratase: Fjoh_1951.
3) Isocitrate => 2-Oxoglutarate. Isocitrate + NADP+ <=> Oxalosuccinate + NADPH + H+ (R01899, EC 1.1.1.42). Catalysed by isocitrate dehydrogenase: Fjoh_2181. Then: Oxalosuccinate <=> 2-Oxoglutarate + CO2 (R00268, EC 1.1.1.42). Catalysed by isocitrate dehydrogenase: Fjoh_2181. Alternatively: Isocitrate + NADP+ <=> 2-Oxoglutarate + CO2 + NADPH + H+ (R00267, EC 1.1.1.42). Catalysed by isocitrate dehydrogenase: Fjoh_2181.
4) 2-Oxoglutarate + Enzyme N6-(lipoyl)lysine => [Dihydrolipoyllysine-residue succinyltransferase] S-succinyldihydrolipoyllysine. 2-Oxoglutarate + Thiamin diphosphate <=> 3-Carboxy-1-hydroxypropyl-ThPP + CO2 (R00621, EC 1.2.4.2). Catalysed by 2-oxoglutarate dehydrogenase E1 component: kgd (Fjoh_1256). Then: 3-Carboxy-1-hydroxypropyl-ThPP + Enzyme N6-(lipoyl)lysine <=> [Dihydrolipoyllysine-residue succinyltransferase] S-succinyldihydrolipoyllysine + Thiamin diphosphate (R03316, EC 1.2.4.2). Catalysed by 2-oxoglutarate dehydrogenase E1 component: kgd. Alternatively: 2-Oxoglutarate + Enzyme N6-(lipoyl)lysine <=> [Dihydrolipoyllysine-residue succinyltransferase] S-succinyldihydrolipoyllysine + CO2 (R01700, EC 1.2.4.2). Catalysed by 2-oxoglutarate dehydrogenase E1 component: kgd.
5) [Dihydrolipoyllysine-residue succinyltransferase] S-succinyldihydrolipoyllysine <=> Succinyl-CoA + Enzyme N6-(dihydrolipoyl)lysine. Succinyl-CoA + Enzyme N6-(dihydrolipoyl)lysine <=> CoA + [Dihydrolipoyllysine-residue succinyltransferase] S-succinyldihydrolipoyllysine (R02570, EC 2.3.1.61). Catalysed by 2-oxoglutarate dehydrogenase E2 component (dihydrolipoamide succinyltransferase): Fjoh_1255, Fjoh_4988.
6) Enzyme N6-(dihydrolipoyl)lysine <=> Enzyme N6-(lipoyl)lysine. Enzyme N6-(dihydrolipoyl)lysine + NAD+ <=> Enzyme N6-(lipoyl)lysine + NADH + H+ (R07618, EC 1.8.1.4). Catalysed by dihydrolipoyl dehydrogenase: Fjoh_2133, Fjoh_4676.
7) Succinyl-CoA <=> Succinate. ATP + Succinate + CoA <=> ADP + Orthophosphate + Succinyl-CoA (R00405, EC 6.2.1.5). Catalysed by succinyl-CoA synthetase alpha subunit: Fjoh_2898; succinyl-CoA synthetase beta subunit: Fjoh_2162.
8) Succinate <=> Fumarate. Quinone + Succinate <=> Hydroquinone + Fumarate (R02164, EC 1.3.5.1). Catalysed by succinate dehydrogenase flavoprotein subunit: Fjoh_0676, Fjoh_3325; succinate dehydrogenase iron-sulfur subunit: Fjoh_0675, Fjoh_3326; succinate dehydrogenase cytochrome b subunit: Fjoh_0677.
9) Fumarate <=> (S)-Malate. (S)-Malate <=> Fumarate + H2O (R01082, EC 4.2.1.2). Catalysed by fumarate hydratase, class I: Fjoh_0881; fumarate hydratase, class II: fumC (Fjoh_4786).
10) (S)-Malate => Oxaloacetate. (S)-Malate + NAD+ <=> Oxaloacetate + NADH + H+ (R00342, EC 1.1.1.37). Catalysed by malate dehydrogenase: Fjoh_2255. Alternatively: (S)-Malate + Quinone <=> Oxaloacetate + Hydroquinone (R00361, EC 1.1.5.4). Catalysed by malate dehydrogenase (quinone): Fjoh_2529.

[Reaction sequence 2]
1) Pyruvate + Thiamin diphosphate => 2-(alpha-Hydroxyethyl)thiamine diphosphate. Pyruvate + Thiamin diphosphate <=> 2-(alpha-Hydroxyethyl)thiamine diphosphate + CO2 (R00014, EC 1.2.4.1). Catalysed by pyruvate dehydrogenase E1 component subunit alpha: Fjoh_1553; pyruvate dehydrogenase E1 component subunit beta: Fjoh_1475.
2) 2-(alpha-Hydroxyethyl)thiamine diphosphate + Enzyme N6-(lipoyl)lysine <=> [Dihydrolipoyllysine-residue acetyltransferase] S-acetyldihydrolipoyllysine + Thiamin diphosphate (R03270, EC 1.2.4.1). Catalysed by pyruvate dehydrogenase E1 component subunit alpha: Fjoh_1553; pyruvate dehydrogenase E1 component subunit beta: Fjoh_1475.
3) [Dihydrolipoyllysine-residue acetyltransferase] S-acetyldihydrolipoyllysine <=> Acetyl-CoA + Enzyme N6-(dihydrolipoyl)lysine. Acetyl-CoA + Enzyme N6-(dihydrolipoyl)lysine <=> CoA + [Dihydrolipoyllysine-residue acetyltransferase] S-acetyldihydrolipoyllysine (R02569, EC 2.3.1.12). Catalysed by pyruvate dehydrogenase E2 component (dihydrolipoyllysine-residue acetyltransferase): Fjoh_1552.
- Alternative to steps 1-3: Pyruvate => Acetyl-CoA. Pyruvate + CoA + NAD+ <=> Acetyl-CoA + CO2 + NADH + H+ (R00209, EC 1.2.1.104). Catalysed by pyruvate dehydrogenase E1 component subunit alpha: Fjoh_1553; pyruvate dehydrogenase E1 component subunit beta: Fjoh_1475; dihydrolipoyl dehydrogenase: Fjoh_2133, Fjoh_4676; pyruvate dehydrogenase E2 component (dihydrolipoyllysine-residue acetyltransferase): Fjoh_1552.
4) Enzyme N6-(dihydrolipoyl)lysine <=> Enzyme N6-(lipoyl)lysine. Reaction R07618 (Fjoh_2133, Fjoh_4676), as in step 6 of reaction sequence 1.

[Further reactions]
- Oxaloacetate => Phosphoenolpyruvate. ATP + Oxaloacetate <=> ADP + Phosphoenolpyruvate + CO2 (R00341, EC 4.1.1.49). Catalysed by phosphoenolpyruvate carboxykinase (ATP): Fjoh_1366.

[Compounds on the reference map, across all species]
Pyruvate; Acetyl-CoA; 2-Oxoglutarate; Oxaloacetate; Succinate; Thiamin diphosphate; Phosphoenolpyruvate; Succinyl-CoA; Fumarate; (S)-Malate; Citrate; Isocitrate; cis-Aconitate; 2-(alpha-Hydroxyethyl)thiamine diphosphate; Oxalosuccinate; 3-Carboxy-1-hydroxypropyl-ThPP; Enzyme N6-(lipoyl)lysine; Enzyme N6-(dihydrolipoyl)lysine; [Dihydrolipoyllysine-residue succinyltransferase] S-succinyldihydrolipoyllysine; [Dihydrolipoyllysine-residue acetyltransferase] S-acetyldihydrolipoyllysine

The pathway described above: Citrate cycle (TCA cycle) - Flavobacterium johnsoniae UW101
KEGG pathway fjo00020
Class: Metabolism > Carbohydrate metabolism

The citrate cycle (TCA cycle, Krebs cycle) is an important aerobic pathway for the final steps of the oxidation of carbohydrates and fatty acids. The cycle starts with acetyl-CoA, the activated form of acetate, derived from glycolysis and pyruvate oxidation for carbohydrates and from beta oxidation of fatty acids. The two-carbon acetyl group in acetyl-CoA is transferred to the four-carbon compound of oxaloacetate to form the six-carbon compound of citrate. In a series of reactions two carbons in citrate are oxidized to CO2 and the reaction pathway supplies NADH for use in the oxidative phosphorylation and other metabolic processes. The pathway also supplies important precursor metabolites including 2-oxoglutarate. At the end of the cycle the remaining four-carbon part is transformed back to oxaloacetate. According to the genome sequence data, many organisms seem to lack genes for the full cycle, but contain genes for specific segments.

[Modules complete in this genome]
- Citrate cycle, first carbon oxidation, oxaloacetate => 2-oxoglutarate (M00010)
- Citrate cycle, second carbon oxidation, 2-oxoglutarate => oxaloacetate (M00011)
- Gluconeogenesis, oxaloacetate => fructose-6P (M00003)
- Citrate cycle (TCA cycle, Krebs cycle) (M00009)
- Pyruvate oxidation, pyruvate => acetyl-CoA (M00307)

[Related pathways]
- Glycolysis / Gluconeogenesis; Ascorbate and aldarate metabolism; Fatty acid biosynthesis; Fatty acid degradation; Oxidative phosphorylation; Arginine biosynthesis; Alanine, aspartate and glutamate metabolism; Valine, leucine and isoleucine degradation; Tyrosine metabolism; D-Amino acid metabolism; Glyoxylate and dicarboxylate metabolism
